panAsp_v1 (panAsp-GEM): Glycerophospholipid metabolism
Organism: Aspergillus oryzae
9 reactions and 20 genes.

reaction | equation | compartment | EC | gene rule | PMID
OtherAsp_R01315: phosphatidylcholine 2-acylhydrolase | H2O + Phosphatidylcholine => free fatty acids + 1-Acyl-sn-glycero-3-phosphocholine | cytoplasm | 3.1.1.4 | cluster_1503 or cluster_1751 or cluster_3826 or cluster_416 or cluster_5725 or cluster_6767 or cluster_6998 | -
OtherAsp_R01800: CDP-diacylglycerol:L-serine 3-phosphatidyltransferase | CDP-diacylglycerols + L-serine <=> CMP + phosphatidylserine | cytoplasm | 2.7.8.8 | cluster_15562 | -
OtherAsp_R02055: Phsophatidyl-L-serine carboxy-lyase | phosphatidylserine <=> CO2 + phosphatidylethanolamines | cytoplasm | 4.1.1.65 | cluster_10201 or cluster_11478 | -
OtherAsp_R02053: phosphatidylethanolamine 2-acylhydrolase | H2O + phosphatidylethanolamines => free fatty acids + 1-Acyl-sn-glycero-3-phosphoethanolamine | cytoplasm | 3.1.1.4 | cluster_1503 or cluster_1751 or cluster_3826 or cluster_416 or cluster_5725 or cluster_6767 or cluster_6998 | -
OtherAsp_R02756 | 1-acyl-sn-glycerol 3-phosphate + NADP(+) <=> H(+) (energy metabolism) + NADPH + Acylglycerone phosphate | cytoplasm | 1.1.1.101 | cluster_13424 or cluster_4585 | -
OtherAsp_R09037 | acyl CoAs + Monolysocardiolipin => coenzyme A + cardiolipin | cytoplasm | 2.3.1.- | cluster_2108 | -
OtherAsp_R01026: Acetylcholine aectylhydrolase | H2O + Acetylcholine => acetate + choline | cytoplasm | 3.1.1.7, 3.1.1.8 | cluster_254 or cluster_7056 | -
OtherAsp_R01021: ATP:choline phosphotransferase | ATP + choline <=> ADP + choline phosphate | cytoplasm | 2.7.1.32 | cluster_8461 | -
OtherAsp_R01026_EXP_1_Extracellular: Acetylcholine aectylhydrolase | H2O + Acetylcholine => acetate + choline | extracellular | 3.1.1.7, 3.1.1.8 | cluster_13636 or cluster_6236 or cluster_6675 or cluster_7421 | -

Genes: cluster_8461, cluster_1503, cluster_1751, cluster_3826, cluster_416, cluster_5725, cluster_6767, cluster_6998, cluster_15562, cluster_10201, cluster_11478, cluster_13424, cluster_4585, cluster_2108, cluster_254, cluster_7056, cluster_13636, cluster_6236, cluster_6675, cluster_7421